AGORA2 uncultured Clostridium sp ERR1022467: Lysine metabolism
Organism: uncultured Clostridium sp ERR1022467
11 reactions and 20 genes.

1. N-acetyl-L,L-diaminopimelate deacetylase irreversible
   H2O + N6-Acetyl-LL-2,6-diaminoheptanedioate => LL-2,6-Diaminoheptanedioate + Acetate  (cytosol)
   Genes: uncultured_Clostridium_sp_ERR1022467.RAST.CDS.1954 or uncultured_Clostridium_sp_ERR1022467.RAST.CDS.5952 or uncultured_Clostridium_sp_ERR1022467.RAST.CDS.5795

2. diaminopimelate epimerase, EC 5.1.1.7
   LL-2,6-Diaminoheptanedioate <=> meso-2,6-Diaminoheptanedioate  (cytosol)
   Genes: uncultured_Clostridium_sp_ERR1022467.RAST.CDS.5951 or uncultured_Clostridium_sp_ERR1022467.RAST.CDS.573 or uncultured_Clostridium_sp_ERR1022467.RAST.CDS.2840

3. diaminopimelate decarboxylase, EC 4.1.1.20
   meso-2,6-Diaminoheptanedioate + H+ => CO2 + L-lysine  (cytosol)
   Genes: uncultured_Clostridium_sp_ERR1022467.RAST.CDS.1691 or uncultured_Clostridium_sp_ERR1022467.RAST.CDS.5488 or uncultured_Clostridium_sp_ERR1022467.RAST.CDS.5949

4. lysine decarboxylase, EC 4.1.1.18
   H+ + L-lysine => 1,5-Diaminopentane + CO2  (cytosol)
   Genes: uncultured_Clostridium_sp_ERR1022467.RAST.CDS.719

5. dihydrodipicolinate synthase, EC 4.3.3.7
   L-Aspartate 4-semialdehyde + Pyruvate => 2,3-Dihydrodipicolinate + 2 H2O + H+  (cytosol)
   Genes: uncultured_Clostridium_sp_ERR1022467.RAST.CDS.2457 or uncultured_Clostridium_sp_ERR1022467.RAST.CDS.4787 or uncultured_Clostridium_sp_ERR1022467.RAST.CDS.5954

6. dihydrodipicolinate reductase (NADPH), EC 1.3.1.26
   2,3-Dihydrodipicolinate + H+ + NADPH => NADP+ + 2,3,4,5-Tetrahydrodipicolinate  (cytosol)
   Genes: uncultured_Clostridium_sp_ERR1022467.RAST.CDS.4786 or uncultured_Clostridium_sp_ERR1022467.RAST.CDS.2458 or uncultured_Clostridium_sp_ERR1022467.RAST.CDS.5955

7. L,L-diaminopimelate aminotransferase (irreversible)
   L-glutamate + H2O + H+ + 2,3,4,5-Tetrahydrodipicolinate => LL-2,6-Diaminoheptanedioate + 2-Oxoglutarate  (cytosol)
   Genes: uncultured_Clostridium_sp_ERR1022467.RAST.CDS.1959

8. succinyldiaminopimelate transaminase, EC 2.6.1.17
   2-Oxoglutarate + N-Succinyl-LL-2,6-diaminoheptanedioate <=> L-glutamate + N-Succinyl-2-L-amino-6-oxoheptanedioate  (cytosol)
   Genes: uncultured_Clostridium_sp_ERR1022467.RAST.CDS.3253

9. 2,3,4,5-Tetrahydrodipicolinate:NAD+ oxidoreductase
   NAD+ + 2,3,4,5-Tetrahydrodipicolinate <=> 2,3-Dihydrodipicolinate + H+ + NADH  (cytosol)
   Genes: uncultured_Clostridium_sp_ERR1022467.RAST.CDS.4786 or uncultured_Clostridium_sp_ERR1022467.RAST.CDS.2458 or uncultured_Clostridium_sp_ERR1022467.RAST.CDS.5955

10. L-2-Amino-6-oxopimelate conversion to 2,3,4,5-Tetrahydrodipicolinate (spontaneous)
   L-2-Amino-6-oxopimelate => H2O + H+ + 2,3,4,5-Tetrahydrodipicolinate  (cytosol)

11. succinyl-diaminopimelate desuccinylase, EC 3.5.1.18
   H2O + N-Succinyl-LL-2,6-diaminoheptanedioate => LL-2,6-Diaminoheptanedioate + Succinate  (cytosol)
   Genes: uncultured_Clostridium_sp_ERR1022467.RAST.CDS.6644 or uncultured_Clostridium_sp_ERR1022467.RAST.CDS.3313